# External stimuli response > pathogen > effector-triggered immunity (ETI) network > EDS1-PAD4/SAG101 signalling heterodimers > component PAD4

Organism: Daucus carota
Source: MapMan bin assignment (PLAZA 5.0)

Genes assigned to this bin (1):
- DCAR_019991

Identifier: 26.9.2.4.2
Parent bin: External stimuli response > pathogen > effector-triggered immunity (ETI) network > EDS1-PAD4/SAG101 signalling heterodimers
